LPS lipid A biosynthesis in Amycolatopsis australiensis

Class: Bacterial outer membrane biogenesis. Proteins placed by automatic annotation (unreviewed entries).

Member: UDP-N-acetylglucosamine diphosphorylase (EC 2.7.7.23); glucosamine-1-phosphate N-acetyltransferase (EC 2.3.1.157). Genes: glmU (SAMN04489730_2355, A0A1K1QXU3)
  N-acetyl-alpha-D-glucosamine 1-phosphate + UTP + H(+) = UDP-N-acetyl-alpha-D-glucosamine + diphosphate [RHEA:13509]
  alpha-D-glucosamine 1-phosphate + acetyl-CoA = N-acetyl-alpha-D-glucosamine 1-phosphate + CoA + H(+) [RHEA:13725]
